Receptor: ITGA2B
Organism: Bos taurus

Ligands in cell-cell communication lists:
CD40LG (CD40 ligand): listed by ConnectomeDB2025; inferred from the human pair; PMID 11875495, 22461623
FBLN2: listed by ConnectomeDB2025; inferred from the human pair; PMID 7543056
FGA (Fibrinogen alpha chain): listed by ConnectomeDB2025; inferred from the human pair; PMID 15031111, 23551977
FGB (Fibrinogen beta chain): listed by ConnectomeDB2025; inferred from the human pair; PMID 15031111, 23551977
FGG (Fibrinogen gamma-B chain): listed by ConnectomeDB2025; inferred from the human pair; PMID 15031111, 15378069, 18710925, 2018974, 23551977, 26631735
FN1 (Fibronectin): listed by ConnectomeDB2025; inferred from the human pair; PMID 15031111, 26631735, 8663002
ICAM4: listed by ConnectomeDB2025; inferred from the human pair; PMID 15355350
L1CAM: listed by ConnectomeDB2025; inferred from the human pair; PMID 9396761
RELN (Reelin (Fragment)): listed by ConnectomeDB2025; inferred from the human pair; PMID 28943410
THBS1 (Thrombospondin-1): listed by ConnectomeDB2025; inferred from the human pair; PMID 9169439
VTN: listed by ConnectomeDB2025; inferred from the human pair; PMID 1692034
VWF (von Willebrand factor (Fragment)): listed by ConnectomeDB2025; inferred from the human pair; PMID 1737795